# Nucleotide Excision Repair (SMP0087361, PW088380)

Organism: Rattus norvegicus
Category: Metabolite Pathway / Metabolic
Propagated by homology from PW000457

## Description
In order to pass genetic information from one generation to the next, all organisms must accurately replicate their genomes during each cell division. This includes the nuclear genome and mitochondrial and chloroplast genomes. These are normally replicated with high fidelity that is achieved through the action of accurate DNA repair. Nucleotide Excision Repair is one os several mechanisms of DNA repair. Nucleotide excision repair (NER) operates on base damage caused by exogenous agents (such as mutagenic and carcinogenic chemicals and photoproducts generated by sunlight exposure) that cause alterations in the chemistry and structure of the DNA duplex . Such damage is recognized by a protein called XPC, which is stably bound to another protein called HHRAD23B (R23). The binding of the XPC–HHRAD23 heterodimeric subcomplex is followed by the binding of several other proteins (XPA, RPA, TFIIH and XPG). Of these, XPA and RPA are believed to facilitate specific recognition of base damage. TFIIH is a subcomplex of the RNA polymerase II transcription initiation machinery which also operates during NER. It consists of six subunits and contains two DNA helicase activities (XPB and XPD) that unwind the DNA duplex in the immediate vicinity of the base damage. This local denaturation generates a bubble in the DNA, the ends of which comprise junctions between duplex and single-stranded DNA. The subsequent binding of the ERCC1–XPF heterodimeric subcomplex generates a completely assembled NER multiprotein complex. XPG is a duplex/single-stranded DNA endonuclease that cuts the damaged strand at such junctions 3’ to the site of base damage. Conversely, the ERCC1–XPF heterodimeric protein is a duplex/single-stranded DNA endonuclease that cuts the damaged strand at such junctions 5’ to the site of base damage. This bimodal incision generates an oligonucleotide fragment 27–30 nucleotides in length which includes the damaged base. This fragment is excised from the genome, concomitant with restoring the potential 27–30 nucleotide gap by repair synthesis. Repair synthesis requires DNA polymerases or , as well as the accessory replication proteins PCNA, RPA and RFC. The covalent integrity of the damaged strand is then restored by DNA ligase. Collectively, these biochemical events return the damaged DNA to its native chemistry and configuration. ERCC1, excision repair cross-complementing 1; PCNA, proliferating cell nuclear antigen; POL, polymerase; RFC, replication factor C; RPA, replication protein A; TFIIH, transcription factor IIH; XP, xeroderma pigmentosum.

## References
PMID 15489334, PMID 16641100, PMID 22673903